Organism: Methanococcus maripaludis S2, genome GCF_000011585.1 (Euryarchaeota); 2 of 6 orthologous groups of one pathway present.

- PpsA, Phosphoenolpyruvate synthase/pyruvate phosphate dikinase (COG0574; EC 2.7.9.1;EC 2.7.9.2): MMP_RS05655 (WP_011171038.1, 758 aa)
  pyruvate + phosphate + ATP = phosphoenolpyruvate + AMP + diphosphate + H(+); pyruvate + ATP + H2O = phosphoenolpyruvate + AMP + phosphate + 2 H(+)
- SuhB, Archaeal fructose-1,6-bisphosphatase (COG0483; EC 3.1.3.11): MMP_RS07655 (WP_011171433.1, 566 aa)
  beta-D-fructose 1,6-bisphosphate + H2O = beta-D-fructose 6-phosphate + phosphate
Not found in this genome: PckA (COG1866), PckG (COG1274), Fbp (COG0158), FbpC (COG3855)

Pathway or system: Gluconeogenesis.
